EMBL GEMs Roseinatronobacter thiooxidans ALG1: Murein Biosynthesis
Organism: Roseinatronobacter thiooxidans ALG1
11 reactions and 8 genes.
The model file names no subsystems; reactions are grouped by the subsystem or pathway that their identifiers have in BiGG, VMH, KEGG or MetaCyc, so a group may be only a fragment of its pathway.

1. Murein D,D-carboxypeptidase (murein5p3p) (periplasm), EC 3.4.16.4
   H2O + Two linked disacharide pentapeptide and tripeptide murein units (uncrosslinked, middle of chain) → D-Alanine + Two linked disacharide tetrapeptide and tripeptide murein units (uncrosslinked, middle of chain)  (periplasm)
   Genes: WP_084386105.1 or WP_084386165.1 or WP_084386505.1

2. Murein polymerizing transglycosylase
   2 Undecaprenyl-diphospho-N-acetylmuramoyl-(N-acetylglucosamine)-L-ala-D-glu-meso-2,6-diaminopimeloyl-D-ala-D-ala [cytosol] → 2 H+ [cytosol] + 2 Undecaprenyl diphosphate [cytosol] + Two linked disacharide pentapeptide murein units (uncrosslinked, middle of chain) [periplasm]
   Genes: WP_071468415.1 or WP_071469617.1 or WP_071470817.1 or WP_084386497.1

3. Murein crosslinking transpeptidase 1A:(A2pm->D-ala) (periplasm)
   Two linked disacharide pentapeptide murein units (uncrosslinked, middle of chain) → D-Alanine + Two disacharide linked murein units, pentapeptide crosslinked tetrapeptide (A2pm->D-ala) (middle of chain)  (periplasm)
   Genes: WP_071468987.1 or WP_071470817.1 or WP_084386497.1

4. Murein D,D-carboxypeptidase (murein5px4p) (periplasm), EC 3.4.16.4
   H2O + Two disacharide linked murein units, pentapeptide crosslinked tetrapeptide (A2pm->D-ala) (middle of chain) → D-Alanine + Two disacharide linked murein units, tetrapeptide corsslinked tetrapeptide (A2pm->D-ala) (middle of chain)  (periplasm)
   Genes: WP_084386105.1 or WP_084386165.1 or WP_084386505.1

5. Murein crosslinking transpeptidase 1B:(A2pm->A2pm) (periplasm)
   Two linked disacharide pentapeptide murein units (uncrosslinked, middle of chain) → D-Alanyl-D-alanine + Two disacharide linked murein units, pentapeptide corsslinked tripeptide (A2pm->A2pm) (middle of chain)  (periplasm)
   Genes: WP_071468987.1 or WP_084386497.1

6. Murein L,D-carboxypeptidase (murein5px3p) (periplasm), EC 3.4.17.13
   H2O + Two disacharide linked murein units, pentapeptide corsslinked tripeptide (A2pm->A2pm) (middle of chain) → D-Alanyl-D-alanine + Two disacharide linked murein units, tripeptide crosslinked tripeptide (A2pm->A2pm) (middle of chain)  (periplasm)

7. Murein D,D-carboxypeptidase (murein5p5p) (periplasm), EC 3.4.16.4
   H2O + Two linked disacharide pentapeptide murein units (uncrosslinked, middle of chain) → D-Alanine + Two linked disacharide pentapeptide and tetrapeptide murein units (uncrosslinked, middle of chain)  (periplasm)
   Genes: WP_084386105.1 or WP_084386165.1 or WP_084386505.1

8. Murein D,D-carboxypeptidase (murein5p4p) (periplasm), EC 3.4.16.4
   H2O + Two linked disacharide pentapeptide and tetrapeptide murein units (uncrosslinked, middle of chain) → D-Alanine + Two linked disacharide tetrapeptide murein units (uncrosslinked, middle of chain)  (periplasm)
   Genes: WP_084386105.1 or WP_084386165.1 or WP_084386505.1

9. Murein polymerizing transglycosylase 2 (three linked units)
   Undecaprenyl-diphospho-N-acetylmuramoyl-(N-acetylglucosamine)-L-ala-D-glu-meso-2,6-diaminopimeloyl-D-ala-D-ala [cytosol] + Two linked disacharide pentapeptide murein units (uncrosslinked, middle of chain) [periplasm] → H+ [cytosol] + Undecaprenyl diphosphate [cytosol] + Three linked disacharide pentapeptide murein units (uncrosslinked, middle of chain) [periplasm]
   Genes: WP_084386497.1

10. Murein crosslinking transpeptidase 1A:(A2pm->D-ala) (periplasm)
   Three linked disacharide pentapeptide murein units (uncrosslinked, middle of chain) → 2 D-Alanine + Three disacharide linked murein units (pentapeptide crosslinked tetrapeptide (A2pm->D-ala) tetrapeptide corsslinked tetrapeptide (A2pm->D-ala)) (middle of chain)  (periplasm)
   Genes: WP_071468987.1 or WP_071470817.1 or WP_084386497.1

11. Murein D,D-carboxypeptidase (murein5px4px4p) (periplasm), EC 3.4.16.4
   H2O + Three disacharide linked murein units (pentapeptide crosslinked tetrapeptide (A2pm->D-ala) tetrapeptide corsslinked tetrapeptide (A2pm->D-ala)) (middle of chain) → D-Alanine + Three disacharide linked murein units (tetrapeptide crosslinked tetrapeptide (A2pm->D-ala) & tetrapeptide corsslinked tetrapeptide (A2pm->D-ala)) (middle of chain)  (periplasm)
   Genes: WP_084386105.1 or WP_084386165.1 or WP_084386505.1